# Inositol phosphate metabolism - Citrobacter enshiensis
KEGG pathway cens00562
Organism: Citrobacter enshiensis (Prokaryotes > Bacteria > Enterobacteria > Citrobacter)
Derived from the reference map by orthology, which does not show that the pathway is active here.
Class: Metabolism > Carbohydrate metabolism

## Reactions
* 1D-myo-Inositol 3-phosphate => myo-Inositol. 1D-myo-Inositol 3-phosphate + H2O <=> myo-Inositol + Orthophosphate (R01187, EC 3.1.3.25). Catalysed by myo-inositol-1(or 4)-monophosphatase: suhB (P2W74_06215).
* Inositol 1-phosphate => myo-Inositol. Inositol 1-phosphate + H2O <=> myo-Inositol + Orthophosphate (R01185, EC 3.1.3.25). Catalysed by myo-inositol-1(or 4)-monophosphatase: suhB.
* Glycerone phosphate => D-Glyceraldehyde 3-phosphate. D-Glyceraldehyde 3-phosphate <=> Glycerone phosphate (R01015, EC 5.3.1.1). Catalysed by triosephosphate isomerase (TIM): tpiA (P2W74_22175).
* myo-Inositol 4-phosphate => myo-Inositol. myo-Inositol 4-phosphate + H2O <=> myo-Inositol + Orthophosphate (R01186, EC 3.1.3.25). Catalysed by myo-inositol-1(or 4)-monophosphatase: suhB.
